Organism: Solanum tuberosum
Source: MapMan bin assignment (Mercator4 v7, UniTato)

Genes assigned to this bin (1):
- Soltu.DM.04G022190

MapMan bin: 1 > 1 > 8 > 1 > 4 > 4
Identifier: 1.1.8.1.4.4
Parent bin: Photosynthesis > photophosphorylation > chlororespiration > NADH dehydrogenase-like (NDH) complex > lumen subcomplex L
